Biotin biosynthesis in Streptomyces coelicolor A3 2 CFB NBC 0001

Genome GCF_008931305.1 (Actinomycetota); 7 of 8 orthologous groups present.

- UbiE, Ubiquinone/menaquinone biosynthesis C-methylase UbiE/MenG (COG2226): FQ762_RS00890 (WP_011026914.1, 246 aa), FQ762_RS02940 (WP_011027230.1, 246 aa), FQ762_RS03210 (WP_011027271.1, 231 aa), FQ762_RS04105 (WP_003978033.1, 266 aa), FQ762_RS05840 (WP_011027620.1, 199 aa), FQ762_RS06280 (WP_011027667.1, 225 aa), FQ762_RS08810 (WP_003977095.1, 205 aa), FQ762_RS10065 (WP_003976846.1, 264 aa), FQ762_RS10200 (WP_003976818.1, 220 aa), FQ762_RS11845 (WP_003976496.1, 244 aa), FQ762_RS14425 (WP_003975986.1, 285 aa), FQ762_RS16535 (WP_016326468.1, 347 aa), FQ762_RS17185 (WP_011028920.1, 260 aa), FQ762_RS17795 (WP_011028993.1, 359 aa), FQ762_RS23310 (WP_003974444.1, 214 aa), FQ762_RS23575 (WP_003974389.1, 231 aa), FQ762_RS24005 (WP_011029786.1, 274 aa), FQ762_RS25985 (WP_011030011.1, 272 aa), FQ762_RS33630 (WP_011030973.1, 273 aa), FQ762_RS33785 (WP_003972438.1, 248 aa), FQ762_RS36415 (WP_231909205.1, 220 aa), FQ762_RS36430 (WP_003972089.1, 241 aa), FQ762_RS37245 (WP_011031514.1, 248 aa), FQ762_RS39700 (WP_016328190.1, 365 aa)
- CypX, Cytochrome P450 (COG2124; EC 1.14.14.46): FQ762_RS02885 (WP_011027220.1, 407 aa), FQ762_RS02890 (WP_011027221.1, 420 aa), FQ762_RS03845 (WP_011027348.1, 412 aa), FQ762_RS03980 (WP_011027365.1, 527 aa), FQ762_RS06075 (WP_003977624.1, 404 aa), FQ762_RS08255 (WP_011027891.1, 498 aa), FQ762_RS14795 (WP_003975926.1, 410 aa), FQ762_RS14800 (WP_003975925.1, 408 aa), FQ762_RS15940 (WP_003975712.1, 433 aa), FQ762_RS18745 (WP_011029132.1, 411 aa), FQ762_RS19420 (WP_161270119.1, 379 aa), FQ762_RS27010 (WP_011030120.1, 461 aa), FQ762_RS32615 (WP_003972616.1, 447 aa), FQ762_RS36140 (WP_011031367.1, 407 aa), FQ762_RS38275 (WP_011031650.1, 407 aa), FQ762_RS38280 (WP_011031651.1, 413 aa), FQ762_RS38410 (WP_134111829.1, 398 aa), FQ762_RS39640 (WP_011031831.1, 411 aa)
- BioF, 7-keto-8-aminopelargonate synthetase (COG0156; EC 2.3.1.47): FQ762_RS06260 (WP_003977587.1, 375 aa), FQ762_RS30485 (WP_011030515.1, 640 aa), FQ762_RS30495 (WP_272954127.1, 2288 aa), FQ762_RS35100 (WP_003972198.1, 397 aa)
- BioA, Adenosylmethionine-8-amino-7-oxononanoate aminotransferase (COG0161; EC 2.6.1.62): FQ762_RS06270 (WP_011027665.1, 428 aa), FQ762_RS18670 (WP_011029123.1, 451 aa), FQ762_RS29245 (WP_003973370.1, 457 aa)
- BioD, Dethiobiotin synthetase (COG0132; EC 6.3.3.3): FQ762_RS06275 (WP_011027666.1, 238 aa)
- BioB, Biotin synthase (COG0502; EC 2.8.1.6): FQ762_RS06265 (WP_011027664.1, 407 aa)
- BirA2, Biotin-protein ligase (COG0340; EC 6.3.4.15): FQ762_RS25485 (WP_011029953.1, 291 aa)
Not found in this genome: BioW (COG1424)
